Purine nucleoside salvage in Flavobacterium aquicola

Class: Purine metabolism. Proteins placed by automatic annotation (unreviewed entries).

Other members. Genes: C8P67_11818 (A0A3E0E1L2)
